Thiamine diphosphate biosynthesis in Kosmotoga pacifica

Class: Cofactor biosynthesis. Proteins placed by automatic annotation (unreviewed entries).

Member: tRNA uracil 4-sulfurtransferase (EC 2.8.1.4). Genes: thiI (IX53_04110, A0A0G2Z6F4)
  [ThiI sulfur-carrier protein]-S-sulfanyl-L-cysteine + a uridine in tRNA + 2 reduced [2Fe-2S]-[ferredoxin] + ATP + H(+) = [ThiI sulfur-carrier protein]-L-cysteine + a 4-thiouridine in tRNA + 2 oxidized [2Fe-2S]-[ferredoxin] + AMP + diphosphate [RHEA:24176]
  [ThiS sulfur-carrier protein]-C-terminal Gly-Gly-AMP + S-sulfanyl-L-cysteinyl-[cysteine desulfurase] + AH2 = [ThiS sulfur-carrier protein]-C-terminal-Gly-aminoethanethioate + L-cysteinyl-[cysteine desulfurase] + A + AMP + 2 H(+) [RHEA:43340]
